# Cobalamin transport and metabolism - Leptospira borgpetersenii L550
KEGG pathway lbl04980
Organism: Leptospira borgpetersenii L550 (Prokaryotes > Bacteria > Spirochaetota > Leptospira)
The steps and any description are KEGG's general ones. This genome's genes are matched to them by orthology.
Class: Organismal Systems > Digestive system

[Interactions and regulation (reference wiring, genes placed by orthology)]
- LBL_1485 [MMAB] activates Cob(II)alamin by binding.
- Cobamide coenzyme activates sbm/LBL_4142 [MUT].
- Cobamide coenzyme binds LBL_4141 [MMAA].
- LBL_4141 [MMAA] binds sbm/LBL_4142 [MUT].

[Genes]
- LBL_1485: Conserved hypothetical protein [K00798; EC 2.5.1.17]
- LBL_4141: Periplasmic protein kinase [K07588; EC 3.6.5.-]
- LBL_4142: Methylmalonyl-CoA mutase [K01847; EC 5.4.99.2]
- sbm (LBL_4143): Methylmalonyl-COA mutase [K01847; EC 5.4.99.2]
- metH (LBL_4107): Methionine synthase [K00548; EC 2.1.1.13]
